A KEGG organism pathway
Organism: Candidatus Kinetoplastidibacterium desouzai (Prokaryotes > Bacteria > Betaproteobacteria > Kinetoplastidibacterium)
The steps and any description are KEGG's general ones. This genome's genes are matched to them by orthology.

[Reaction sequence 1 (genes listed for only part of it)]
(1) UDP-N-acetyl-alpha-D-glucosamine => UDP-3-O-(3-hydroxytetradecanoyl)-N-acetylglucosamine. (3R)-3-Hydroxytetradecanoyl-[acyl-carrier protein] + UDP-N-acetyl-alpha-D-glucosamine <=> Acyl-carrier protein + UDP-3-O-(3-hydroxytetradecanoyl)-N-acetylglucosamine (R04567, EC 2.3.1.129). Catalysed by UDP-N-acetylglucosamine acyltransferase: CDSE_0581.
(2) UDP-3-O-(3-hydroxytetradecanoyl)-N-acetylglucosamine => UDP-3-O-(3-hydroxytetradecanoyl)-D-glucosamine. UDP-3-O-(3-hydroxytetradecanoyl)-N-acetylglucosamine + H2O <=> UDP-3-O-(3-hydroxytetradecanoyl)-D-glucosamine + Acetate (R04587, EC 3.5.1.108). Catalysed by UDP-3-O-[3-hydroxymyristoyl] N-acetylglucosamine deacetylase: CDSE_0873.
(3) UDP-3-O-(3-hydroxytetradecanoyl)-D-glucosamine => UDP-2,3-bis(3-hydroxytetradecanoyl)glucosamine. UDP-3-O-(3-hydroxytetradecanoyl)-D-glucosamine + (3R)-3-Hydroxytetradecanoyl-[acyl-carrier protein] <=> UDP-2,3-bis(3-hydroxytetradecanoyl)glucosamine + Acyl-carrier protein (R04550, EC 2.3.1.191). Catalysed by UDP-3-O-[3-hydroxymyristoyl] glucosamine N-acyltransferase: CDSE_0579.
(4) UDP-2,3-bis(3-hydroxytetradecanoyl)glucosamine => Lipid X. UDP-2,3-bis(3-hydroxytetradecanoyl)glucosamine + H2O <=> UMP + Lipid X (R04549, EC 3.6.1.54). Catalysed by UDP-2,3-diacylglucosamine hydrolase: CDSE_0390.
(5) UDP-2,3-bis(3-hydroxytetradecanoyl)glucosamine + Lipid X => Lipid A disaccharide. UDP-2,3-bis(3-hydroxytetradecanoyl)glucosamine + Lipid X <=> UDP + Lipid A disaccharide (R04606, EC 2.4.1.182). Catalysed by lipid-A-disaccharide synthase: CDSE_0582.
(6) Lipid A disaccharide => 2,3,2'3'-Tetrakis(3-hydroxytetradecanoyl)-D-glucosaminyl-1,6-beta-D-glucosamine 1,4'-bisphosphate. ATP + Lipid A disaccharide <=> ADP + 2,3,2'3'-Tetrakis(3-hydroxytetradecanoyl)-D-glucosaminyl-1,6-beta-D-glucosamine 1,4'-bisphosphate (R04657, EC 2.7.1.130). Catalysed by tetraacyldisaccharide 4'-kinase: CDSE_0534.
(7) 2,3,2'3'-Tetrakis(3-hydroxytetradecanoyl)-D-glucosaminyl-1,6-beta-D-glucosamine 1,4'-bisphosphate => 3-Deoxy-D-manno-octulosonyl-lipid IV(A). Reaction R04658. No gene is listed for this step.
(8) 3-Deoxy-D-manno-octulosonyl-lipid IV(A) => KDO2-lipid IVA. Reaction R05074. No gene is listed for this step.
(9) KDO2-lipid IVA => Lauroyl-KDO2-lipid IV(A). Dodecanoyl-[acyl-carrier protein] + KDO2-lipid IVA <=> Lauroyl-KDO2-lipid IV(A) + Acyl-carrier protein (R05146, EC 2.3.1.241). Catalysed by Kdo2-lipid IVA lauroyltransferase/acyltransferase: CDSE_0119.
(10) Lauroyl-KDO2-lipid IV(A) => KDO2-lipid A. Reaction R05075. No gene is listed for this step.

[Further reactions]
  Octadecanoyl-[acyl-carrier protein] + H. pylori KDO2-lipid IVA <=> Stearoyl-KDO2-lipid IVA + Acyl-carrier protein (R12193, EC 2.3.1.-). Catalysed by Kdo2-lipid IVA lauroyltransferase/acyltransferase: CDSE_0119.

The pathway described above: Lipopolysaccharide biosynthesis - Candidatus Kinetoplastidibacterium desouzai
KEGG pathway kde00540
Class: Metabolism > Glycan biosynthesis and metabolism
